One subsystem of EMBL GEMs Flavobacterium psychrophilum JIP02 86, a genome-scale metabolic model of Flavobacterium psychrophilum JIP02 86: 3 reactions and 1 gene.
The model file names no subsystems; reactions are grouped by the subsystem or pathway that their identifiers have in BiGG, VMH, KEGG or MetaCyc, so a group may be only a fragment of its pathway.

1. Hydrolysis of galactomannan (extracellular)
   149 H2O + Galactomannan (n=600 repeat units mannose, alpha-1,4 man) -> 150 Galactomannan(n=4 repeat units mannose, alpha-1,4 man)  (extracellular space)
   Genes: YP_001295846.1

2. Hydrolysis of galactomannan (extracellular)
   99 H2O + Galactomannan (n=600 repeat units mannose, alpha-1,4 man) -> 100 Galactomannan(n=6 repeat units mannose, alpha-1,4 man)  (extracellular space)
   Genes: YP_001295846.1

3. Hydrolysis of galactomannan (extracellular)
   124 H2O + Galactomannan (n=600 repeat units mannose, alpha-1,4 man) -> 75 Galactomannan(n=4 repeat units mannose, alpha-1,4 man) + 50 Galactomannan(n=6 repeat units mannose, alpha-1,4 man)  (extracellular space)
   Genes: YP_001295846.1

Subsystem: Mannan Metabolism